Organism: Bacteroides reticulotermitis. Proteins placed by automatic annotation (unreviewed entries).

Sub-pathway: (R)-pantoate from 3-methyl-2-oxobutanoate
Step 1 of 2: 3-methyl-2-oxobutanoate hydroxymethyltransferase (EC 2.1.2.11). Genes: panB (GGR06_001682, A0A840CX38)
  (6R)-5,10-methylene-5,6,7,8-tetrahydrofolate + 3-methyl-2-oxobutanoate + H2O = 2-dehydropantoate + (6S)-5,6,7,8-tetrahydrofolate [RHEA:11824]
Step 2 of 2: 2-dehydropantoate 2-reductase (EC 1.1.1.169). Genes: GGR06_002179 (A0A840D6W2)
  (R)-pantoate + NADP(+) = 2-dehydropantoate + NADPH + H(+) [RHEA:16233]

Sub-pathway: beta-alanine from L-aspartate
Step 1 of 1: aspartate 1-decarboxylase (EC 4.1.1.11). Genes: panD (GGR06_002388, A0A840D802)
  L-aspartate + H(+) = beta-alanine + CO2 [RHEA:19497]

Sub-pathway: (R)-pantothenate from (R)-pantoate and beta-alanine
Step 1 of 1: pantoate--beta-alanine ligase (AMP-forming) (EC 6.3.2.1). Genes: panC (GGR06_002389, A0A840D4Z7)
  (R)-pantoate + beta-alanine + ATP = (R)-pantothenate + AMP + diphosphate + H(+) [RHEA:10912]

Pathway: (R)-pantothenate biosynthesis (cofactor biosynthesis) in Bacteroides reticulotermitis.
